Organism: Eragrostis curvula
Source: MapMan bin assignment (PLAZA 5.0)

Component SMU1 (1):
EJB05_30732

Component SMU2 (2):
EJB05_29564, EJB05_29541

MapMan bin: RNA processing > pre-mRNA splicing > spliceosome-associated non-snRNP factor activities > SMU splicing factor complex
Identifier: 16.2.6.10
Parent bin: RNA processing > pre-mRNA splicing > spliceosome-associated non-snRNP factor activities
Child terms with annotated genes: RNA processing > pre-mRNA splicing > spliceosome-associated non-snRNP factor activities > SMU splicing factor complex > component SMU1 (1); RNA processing > pre-mRNA splicing > spliceosome-associated non-snRNP factor activities > SMU splicing factor complex > component SMU2 (2)
